Glycerol degradation via glycerol kinase pathway in Scheffersomyces stipitis CBS 6054

Class: Polyol metabolism. Proteins placed by automatic annotation (unreviewed entries).

Other members. Genes: GUT1 (PICST_66162, A3M042)
